One subsystem of Gut microbiome atlas model msp_1239, a genome-scale metabolic model of unclassified Christensenellaceae-Catabacteriaceae (metagenomic species pangenome msp_1239): 18 reactions.
The model file names no subsystems; reactions are grouped by the subsystem or pathway that their identifiers have in BiGG, VMH, KEGG or MetaCyc, so a group may be only a fragment of its pathway.

1. L-Tyrosine:tRNA(Tyr) ligase (AMP-forming), EC 6.1.1.1
   ATP + H+ + L-Tyrosine + tRNA(Tyr) -> PPi + AMP + L-Tyrosyl-tRNA(Tyr)  (cytosol)

2. L-Alanine:tRNA(Ala) ligase (AMP-forming), EC 6.1.1.7
   ATP + L-Alanine + H+ + tRNA(Ala) -> PPi + AMP + L-Alanyl-tRNA  (cytosol)

3. L-Arginine:tRNA(Arg) ligase (AMP-forming), EC 6.1.1.19
   ATP + L-Arginine + H+ + tRNA(Arg) -> PPi + AMP + L-Arginyl-tRNA  (cytosol)

4. L-Asparagine:tRNA(Asn) ligase (AMP-forming), EC 6.1.1.22
   ATP + H+ + L-Asparagine + tRNA(Asn) -> PPi + AMP + Asn-tRNA(Asn)  (cytosol)

5. L-Cysteine:tRNA(Cys) ligase (AMP-forming), EC 6.1.1.16
   ATP + H+ + L-Cysteine + tRNA(Cys) -> PPi + AMP + L-Cysteinyl-tRNA(Cys)  (cytosol)

6. L-Glutamine:tRNA(Gln) ligase (AMP-forming), EC 6.1.1.18
   ATP + L-Glutamine + H+ + tRNA(Gln) -> PPi + AMP + Gln-tRNA(Gln)  (cytosol)

7. Glycine:tRNA(Gly) ligase (AMP-forming), EC 6.1.1.14
   ATP + Glycine + H+ + tRNA(Gly) -> PPi + AMP + Glycyl-tRNA(Gly)  (cytosol)

8. L-Histidine:tRNA(His) ligase (AMP-forming), EC 6.1.1.21
   ATP + H+ + L-Histidine + tRNA(His) -> PPi + AMP + L-Histidyl-tRNA(His)  (cytosol)

9. L-Isoleucine:tRNA(Ile) ligase (AMP-forming), EC 6.1.1.5
   ATP + H+ + L-Isoleucine + tRNA(Ile) -> PPi + AMP + L-Isoleucyl-tRNA(Ile)  (cytosol)

10. L-Leucine:tRNA(Leu) ligase (AMP-forming), EC 6.1.1.4
   ATP + H+ + L-Leucine + tRNA(Leu) -> PPi + AMP + L-Leucyl-tRNA  (cytosol)

11. L-Methionine:tRNAMet ligase (AMP-forming), EC 6.1.1.10
   ATP + L-Methionine + H+ + tRNA(Met) -> PPi + AMP + L-Methionyl-tRNA  (cytosol)

12. L-Phenylalanine:tRNA(Ala) ligase (AMP-forming), EC 6.1.1.20
   ATP + L-Phenylalanine + H+ + tRNA(Phe) -> PPi + AMP + L-Phenylalanyl-tRNA(Phe)  (cytosol)

13. L-Proline:tRNA(Pro) ligase (AMP-forming), EC 6.1.1.15
   ATP + H+ + L-Proline + tRNA(Pro) -> PPi + AMP + L-Prolyl-tRNA(Pro)  (cytosol)

14. L-Serine:tRNA(Ser) ligase (AMP-forming), EC 6.1.1.11
   ATP + L-Serine + tRNA(Ser) -> PPi + AMP + L-Seryl-tRNA(Ser)  (cytosol)

15. L-Threonine:tRNA(Thr) ligase (AMP-forming), EC 6.1.1.3
   ATP + L-Threonine + tRNA(Thr) -> PPi + AMP + L-Threonyl-tRNA(Thr)  (cytosol)

16. L-Tryptophan -tRNA(Trp) ligase (AMP-forming), EC 6.1.1.2
   ATP + L-Tryptophan + H+ + tRNA(Trp) -> PPi + AMP + L-Tryptophanyl-tRNA(Trp)  (cytosol)

17. L-Valine:tRNAVal ligase (AMP-forming), EC 6.1.1.9
   ATP + H+ + L-Valine + tRNA(Val) -> PPi + AMP + L-Valyl-tRNA(Val)  (cytosol)

18. L-Aspartate:tRNA(Asp) ligase (AMP-forming), EC 6.1.1.12, 6.1.1.23
   ATP + L-Aspartate + H+ + tRNA(Asp) -> PPi + AMP + L-Aspartyl-tRNA(Asp)  (cytosol)

Subsystem: Aminoacyl-tRNA biosynthesis